RNA processing > pre-mRNA splicing > U2-type-intron-specific major spliceosome > U2 small nuclear ribonucleoprotein particle (snRNP) > protein factor (U2A)
Tarenaya hassleriana, MapMan bin assignment (PLAZA 5.0)

Identifier: 16.2.1.2.1
Parent bin: RNA processing > pre-mRNA splicing > U2-type-intron-specific major spliceosome > U2 small nuclear ribonucleoprotein particle (snRNP)

Genes assigned to this bin (2):
- THA.LOC104820204
- THA.LOC104823693
